A KEGG organism pathway
Organism: Apodemus sylvaticus (European woodmouse) (Eukaryotes > Animals > Mammals > Rodents)
The steps and any description are KEGG's general ones. This genome's genes are matched to them by orthology.

[Interactions and regulation (reference wiring, genes placed by orthology)]
Ntng1 binds Lrrc4c.
Ntn1 activates Dcc and the complex of Dcc + Unc5a group (Unc5a, Unc5d, Unc5b, Unc5c).
Dcc activates Plcg1/Plcg2.
Dcc activates Ptk2 by phosphorylation.
Dcc binds Nck1.
Nck1 binds Pak1 group (Pak1, Pak2, Pak3, Pak5, Pak6).
Ptk2 activates Fyn and Src.
Src activates Rac1/Rac2/Rac3 and Cdc42/127680236 [CDC42].
Cdc42/127680236 [CDC42] activates Pak1 group and Ablim3/Ablim1/Ablim2.
Rac1/Rac2/Rac3 activates Pak1 group and Ablim3/Ablim1/Ablim2.
Fyn activates Rac1/Rac2/Rac3 and Cdc42/127680236 [CDC42].
Fyn inhibits Rhoa/127678704 [RHOA].
Rhoa/127678704 [RHOA] activates Rock1/Rock2.
Plcg1/Plcg2 indirectly activates Calcium cation.
Calcium cation activates Ppp3ca group (Ppp3ca, Ppp3cb, Ppp3cc, Ppp3r2, Ppp3r1).
Ppp3ca group activates Nfatc2/Nfatc3/Nfatc4 by dephosphorylation.
Rgma activates Neo1.
Neo1 activates Ptk2.
Neo1 binds Arhgef12.
Ptk2 indirectly activates Rhoa/127678704 [RHOA].
Rock1/Rock2 activates Myl9/127692091 [MYL12]/127692092 [MYL12] by phosphorylation.
Ptk2 activates Dcc and Unc5a group by phosphorylation.
Unc5a group binds Ptpn11.
Src activates Dcc and Unc5a group by phosphorylation.
Efna2 group (Efna2, Efna4, Efna3, Efna1, Efna5) activates Rasa1, Fyn and Epha1 group (Epha1, Epha2, Epha3, Epha4, Epha5, Epha6, Epha8).
Epha1 group activates Abl1, Rasa1 and Ngef.
Ngef activates Rhoa/127678704 [RHOA].
Ngef inhibits Rac1/Rac2/Rac3 and Cdc42/127680236 [CDC42].
Rasa1 inhibits Hras group (Hras, Kras, Nras, 127681645 [NRAS]).
Hras group indirectly activates Mapk1/Mapk3.
Abl1 activates Enah.
Efnb2/Efnb1/Efnb3 activates Ephb1/Ephb2/Ephb4.
Efnb2/Efnb1/Efnb3 binds Rgs3.
Rgs3 inhibits Gnai1/Gnai3/Gnai2.
Ephb1/Ephb2/Ephb4 activates Abl1, Rasa1 and Ngef.
Cxcl12 activates Cxcr4.
Cxcr4 activates Gnai1/Gnai3/Gnai2.
Slit1 activates Robo2 and Robo1.
Robo1 activates Pak1 group.
Pak1 group activates Rac1/Rac2/Rac3.
Robo2 activates Pak1 group.
Slit2 activates Robo2 and Robo1.
Robo3 inhibits Robo1.
Abl1 activates Enah, Robo2 and Robo1 by phosphorylation.
Sema3c group (Sema3c, Sema3e, Sema3a, Sema3d, Sema3f, Sema3b, Sema3g) activates Nrp1.
L1cam activates Nrp1.
Rras activates Rhoa/127678704 [RHOA].
Rhoa/127678704 [RHOA] indirectly activates Raf1.
Fes activates Plxna3 group (Plxna3, Plxna4, Plxna1, Plxna2) and Dpysl2 by phosphorylation.
Plxna3 group activates Rac1/Rac2/Rac3.
Plxna3 group binds Rnd1 and Nrp1.
Pak1 group activates Limk1/127696470 [LIMK2] by phosphorylation.
Limk1/127696470 [LIMK2] inhibits Cfl2 group (Cfl2, Cfl1, 127668740 [CFL], 127687883 [CFL]) by phosphorylation.
Rnd1 inhibits Rhoa/127678704 [RHOA].
Fyn activates Plxna3 group and Cdk5 by phosphorylation.
Cdk5 activates Dpysl2 by phosphorylation.
Rhod inhibits Rnd1.
Rhod binds Plxna3 group.
Gsk3b activates Dpysl2 by phosphorylation.
Sema7a activates Plxnc1 and Itgb1.
Itgb1 indirectly activates Ptk2.
Ptk2 indirectly activates Mapk1/Mapk3.
Rnd1 activates Rhoa/127678704 [RHOA].
Arhgef12 activates Rhoa/127678704 [RHOA].
Shh activates 127665159 [PTCH1] and Boc.
127665159 [PTCH1] activates Smo.
Smo activates Prkca.
Smo indirectly activates Calcium cation.
Calcium cation activates Prkca.
Prkca activates Ilk by phosphorylation.
Boc activates Smo.
Smo indirectly activates Fyn/Src by phosphorylation.
Wnt5b/Wnt5a activates Fzd3 and Ryk.
Ryk indirectly activates Calcium cation.
Calcium cation activates Camk2a group (Camk2a, Camk2d, Camk2g, Camk2b).
Fzd3 indirectly activates Calcium cation.
Wnt4 activates Fzd3.
Fzd3 indirectly activates Pik3cd group (Pik3cd, Pik3ca, Pik3cb, Pik3r1, Pik3r2, Pik3r3).
Pik3cd group indirectly activates Pdpk1.
Pdpk1 indirectly activates the complex of Prkcz + Pard6a/Pard6b/Pard6g + Pard3.
The complex of Prkcz + Pard6a/Pard6b/Pard6g + Pard3 inhibits Gsk3b by phosphorylation.
The complex of Bmp7 + Gdf7 activates the complex of Bmpr1b + Bmpr2.
The complex of Bmpr1b + Bmpr2 activates Limk1.
Limk1 inhibits Cfl2 group by phosphorylation.
Trpc1 group (Trpc1, Trpc3, Trpc4, Trpc5, Trpc6) activates Bmpr2.
Ppp3ca group activates Ssh1/Ssh3/Ssh2.
Ssh1/Ssh3/Ssh2 activates Cfl2 group by dephosphorylation.
Pard3 binds the complex of Prkcz + Pard6a/Pard6b/Pard6g.

[Genes]
Wnt4 (127681498): wingless-type MMTV integration site family, member 4 [K00408]
Wnt5b (127679116): wingless-type MMTV integration site family, member 5 [K00444]
Wnt5a (127690552): wingless-type MMTV integration site family, member 5 [K00444]
Pik3cd (127681686): phosphatidylinositol-4,5-bisphosphate 3-kinase catalytic subunit alpha/beta/delta [K00922; EC 2.7.1.153]
Pik3ca (127683433): phosphatidylinositol-4,5-bisphosphate 3-kinase catalytic subunit alpha/beta/delta [K00922; EC 2.7.1.153]
Pik3cb (127689538): phosphatidylinositol-4,5-bisphosphate 3-kinase catalytic subunit alpha/beta/delta [K00922; EC 2.7.1.153]
Plcg1 (127686195): phosphatidylinositol phospholipase C, gamma-1 [K01116; EC 3.1.4.11]
Cdk5 (127678224): cyclin-dependent kinase 5 [K02090; EC 2.7.11.22]
Fzd3 (127691396): (RefSeq) frizzled-3 [K02329]
Pik3r1 (127667050): phosphoinositide-3-kinase regulatory subunit alpha/beta/delta [K02649]
Pik3r2 (127668454): phosphoinositide-3-kinase regulatory subunit alpha/beta/delta [K02649]
Pik3r3 (127681120): phosphoinositide-3-kinase regulatory subunit alpha/beta/delta [K02649]
Prkca (127693343): classical protein kinase C alpha type [K02677; EC 2.7.11.13]
Hras (127694304): (RefSeq) GTPase HRas isoform X1 [K02833]
Gsk3b (127666198): (RefSeq) glycogen synthase kinase-3 beta isoform X1 [K03083; EC 2.7.11.26]
Cxcr4 (127697481): (RefSeq) C-X-C chemokine receptor type 4 isoform X1 [K04189]
Pard3 (127671712): partitioning defective protein 3 [K04237]
Ppp3ca (127682654): serine/threonine-protein phosphatase 2B catalytic subunit [K04348; EC 3.1.3.16]
Ppp3cb (127690487): serine/threonine-protein phosphatase 2B catalytic subunit [K04348; EC 3.1.3.16]
Ppp3cc (127691337): serine/threonine-protein phosphatase 2B catalytic subunit [K04348; EC 3.1.3.16]
Rasa1 (127667029): Ras GTPase-activating protein 1 [K04352]
Raf1 (127679072): RAF proto-oncogene serine/threonine-protein kinase [K04366; EC 2.7.11.1]
Mapk1 (127665757): (RefSeq) mitogen-activated protein kinase 1 [K04371; EC 2.7.11.24]
Mapk3 (127696363): (RefSeq) mitogen-activated protein kinase 3 [K04371; EC 2.7.11.24]
Rac1 (127673107): (RefSeq) ras-related C3 botulinum toxin substrate 1 [K04392]
127680236: cell division control protein 42 homolog [K04393]
Cdc42 (127681499): (RefSeq) cell division control protein 42 homolog isoform X1 [K04393]
Pak1 (127665772): (RefSeq) LOW QUALITY PROTEIN: serine/threonine-protein kinase PAK 1 [K04409; EC 2.7.11.1]
Pak2 (127666326): p21-activated kinase 2 [K04410; EC 2.7.11.1]
127678704: transforming protein RhoA-like [K04513]
Rhoa (127688540): (RefSeq) transforming protein RhoA [K04513]
Rock1 (127698095): (RefSeq) rho-associated protein kinase 1 isoform X1 [K04514; EC 2.7.11.39]
Camk2a (127663839): calcium/calmodulin-dependent protein kinase (CaM kinase) II [K04515; EC 2.7.11.17]
Camk2d (127682712): calcium/calmodulin-dependent protein kinase (CaM kinase) II [K04515; EC 2.7.11.17]
Camk2g (127690497): calcium/calmodulin-dependent protein kinase (CaM kinase) II [K04515; EC 2.7.11.17]
Camk2b (127696458): calcium/calmodulin-dependent protein kinase (CaM kinase) II [K04515; EC 2.7.11.17]
Gnai1 (127678282): (RefSeq) guanine nucleotide-binding protein G(i) subunit alpha-1 [K04630]
Gnai3 (127682810): (RefSeq) guanine nucleotide-binding protein G(i) subunit alpha-3 [K04630]
Gnai2 (127688565): (RefSeq) guanine nucleotide-binding protein G(i) subunit alpha-2 [K04630]
Bmpr2 (127692166): bone morphogenetic protein receptor type-2 [K04671; EC 2.7.11.30]
Trpc1 (127688708): transient receptor potential cation channel subfamily C member 1 [K04964]
Trpc3 (127683405): transient receptor potential cation channel subfamily C member 3 [K04966]
Trpc4 (127683694): transient receptor potential cation channel subfamily C member 4 [K04967]
Trpc5 (127674970): transient receptor potential cation channel subfamily C member 5 [K04968]
Trpc6 (127689440): transient receptor potential cation channel subfamily C member 6 [K04969]
Met (127678373): proto-oncogene tyrosine-protein kinase Met [K05099; EC 2.7.10.1]
Epha1 (127678553): Eph receptor A1 [K05102; EC 2.7.10.1]
Epha2 (127681562): Eph receptor A2 [K05103; EC 2.7.10.1]
Epha3 (127666159): Eph receptor A3 [K05104; EC 2.7.10.1]
Epha4 (127692740): Eph receptor A4 [K05105; EC 2.7.10.1]
Epha5 (127696021): Eph receptor A5 [K05106; EC 2.7.10.1]
Epha6 (127666156): Eph receptor A6 [K05107; EC 2.7.10.1]
Epha8 (127680143): Eph receptor A8 [K05109; EC 2.7.10.1]
Ephb1 (127688658): Eph receptor B1 [K05110; EC 2.7.10.1]
Ephb2 (127681492): Eph receptor B2 [K05111; EC 2.7.10.1]
Ephb4 (127672675): Eph receptor B4 [K05113; EC 2.7.10.1]
Ryk (127688652): RYK receptor-like tyrosine kinase [K05128; EC 2.7.10.1]
Efna2 (127670352): (RefSeq) ephrin-A2 [K05462]
Efna4 (127682296): (RefSeq) ephrin-A4 [K05462]
Efna3 (127682297): (RefSeq) ephrin-A3 isoform X1 [K05462]
Efna1 (127683107): (RefSeq) ephrin-A1 [K05462]
Efna5 (127692900): (RefSeq) ephrin-A5 isoform X1 [K05462]
Efnb2 (127668604): (RefSeq) ephrin-B2 [K05463]
Efnb1 (127675194): (RefSeq) ephrin-B1 isoform X1 [K05463]
Efnb3 (127694017): (RefSeq) ephrin-B3 [K05463]
Fyn (127669506): tyrosine-protein kinase Fyn [K05703; EC 2.7.10.2]
Src (127686172): tyrosine-protein kinase Src [K05704; EC 2.7.10.2]
Itgb1 (127672031): (RefSeq) integrin beta-1 [K05719]
Ptk2 (127668195): focal adhesion kinase 1 [K05725; EC 2.7.10.2]
Pak3 (127674960): p21-activated kinase 3 [K05733; EC 2.7.11.1]
Pak6 (127685737): p21-activated kinase 6 [K05735; EC 2.7.11.1]
Pak5 (127684589): p21-activated kinase 5 [K05736; EC 2.7.11.1]
Limk1 (127672802): LIM domain kinase 1 [K05743; EC 2.7.11.1]
127696470: LIM domain kinase 2 [K05744; EC 2.7.11.1]
Enah (127697298): enabled [K05746]
127668740: cofilin-1-like [K05765]
Cfl2 (127687334): (RefSeq) cofilin-2 [K05765]
127687883: cofilin-1-like [K05765]
Cfl1 (127692328): (RefSeq) cofilin-1 [K05765]
Ssh1 (127673396): protein phosphatase slingshot [K05766; EC 3.1.3.16, 3.1.3.48]
Ssh3 (127692866): protein phosphatase slingshot [K05766; EC 3.1.3.16, 3.1.3.48]
Ssh2 (127694766): protein phosphatase slingshot [K05766; EC 3.1.3.16, 3.1.3.48]
Plcg2 (127671978): phosphatidylinositol phospholipase C, gamma-2 [K05859; EC 3.1.4.11]
Pard6a (127671433): (RefSeq) partitioning defective 6 homolog alpha isoform X1 [K06093]
Pard6b (127686300): (RefSeq) partitioning defective 6 homolog beta isoform X1 [K06093]
Pard6g (127698157): (RefSeq) partitioning defective 6 homolog gamma [K06093]
127665159: patched 1 [K06225]
Smo (127678423): (RefSeq) smoothened homolog [K06226]
Ppp3r2 (127679902): serine/threonine-protein phosphatase 2B regulatory subunit [K06268]
Ppp3r1 (127696150): serine/threonine-protein phosphatase 2B regulatory subunit [K06268]
Ilk (127663713): (RefSeq) integrin-linked protein kinase [K06272; EC 2.7.11.1]
Pdpk1 (127695076): 3-phosphoinositide dependent protein kinase-1 [K06276; EC 2.7.11.1]
Sema4d (127664899): semaphorin 4 [K06521]
Sema4b (127667018): semaphorin 4 [K06521]
Sema4f (127678813): semaphorin 4 [K06521]
Sema4a (127683142): semaphorin 4 [K06521]
Sema4g (127686953): semaphorin 4 [K06521]
Sema4c (127692543): semaphorin 4 [K06521]
Sema7a (127688989): semaphorin 7 [K06529]
L1cam (127675282): L1 cell adhesion molecule [K06550]
Plxnc1 (127670932): plexin C [K06572]
Abl1 (127685208): abelson tyrosine-protein kinase 1 [K06619; EC 2.7.10.2]
Nrp1 (127672163): neuropilin 1 [K06724]
Robo1 (127665595): roundabout, axon guidance receptor 1 [K06753]
Robo2 (127665709): (RefSeq) roundabout homolog 2 isoform X1 [K06754]
Robo3 (127689239): roundabout, axon guidance receptor 3 [K06755]
Dcc (127663974): deleted in colorectal carcinoma [K06765]
Neo1 (127688971): neogenin [K06766]
Plxna3 (127675142): plexin A [K06820]
Plxna4 (127678446): plexin A [K06820]
Plxna1 (127678934): plexin A [K06820]
Plxna2 (127697301): plexin A [K06820]
Slit1 (127687387): slit 1 [K06838]
Slit2 (127696495): slit 2 [K06839]
Sema3c (127678283): semaphorin 3 [K06840]
Sema3e (127678290): semaphorin 3 [K06840]
Sema3a (127678292): semaphorin 3 [K06840]
Sema3d (127678293): semaphorin 3 [K06840]
Sema3f (127688562): semaphorin 3 [K06840]
Sema3b (127688566): semaphorin 3 [K06840]
Sema3g (127690577): semaphorin 3 [K06840]
Sema5b (127665796): semaphorin 5 [K06841]
Sema5a (127666574): semaphorin 5 [K06841]
Sema6a (127663790): semaphorin 6 [K06842]
Sema6c (127682999): semaphorin 6 [K06842]
Sema6d (127685834): semaphorin 6 [K06842]
Sema6b (127692982): semaphorin 6 [K06842]
Ntn1 (127694644): netrin 1 [K06843]
Ntn3 (127695517): netrin 3 [K06844]
Ntn4 (127670914): netrin 4 [K06845]
Ptpn11 (127672396): tyrosine-protein phosphatase non-receptor type 11 [K07293; EC 3.1.3.48]
Nck1 (127688667): NCK adaptor protein 1 [K07365]
Ablim3 (127663969): actin-binding LIM protein [K07520]
Ablim1 (127685488): actin-binding LIM protein [K07520]
Ablim2 (127696413): actin-binding LIM protein [K07520]
Unc5a (127664479): netrin receptor unc-5 [K07521]
Unc5d (127668874): netrin receptor unc-5 [K07521]
Unc5b (127669604): netrin receptor unc-5 [K07521]
Unc5c (127682496): netrin receptor unc-5 [K07521]
Ntng1 (127682782): netrin-G1 [K07522]
Lrrc4c (127685657): netrin-G1 ligand [K07523]
Rgs3 (127680857): regulator of G-protein signalling 3 [K07524]
Ngef (127692189): neuronal guanine nucleotide exchange factor [K07525]
Fes (127666894): tyrosine-protein kinase Fes/Fps [K07527; EC 2.7.10.2]
Dpysl2 (127691371): dihydropyrimidinase-related protein 2 [K07528]
Rhod (127678500): (RefSeq) rho-related GTP-binding protein RhoD [K07530]
Rnd1 (127667597): (RefSeq) rho-related GTP-binding protein Rho6 [K07531]
Arhgef12 (127689198): Rho guanine nucleotide exchange factor 12 [K07532]
Kras (127679399): (RefSeq) GTPase KRas isoform X1 [K07827]
127681645: LOW QUALITY PROTEIN: GTPase NRas-like [K07828]
Nras (127682882): (RefSeq) GTPase NRas [K07828]
Rras (127669573): (RefSeq) ras-related protein R-Ras [K07829]
Rac2 (127667509): (RefSeq) ras-related C3 botulinum toxin substrate 2 [K07860]
Rac3 (127694194): (RefSeq) ras-related C3 botulinum toxin substrate 3 isoform X1 [K07861]
Cxcl12 (127679095): C-X-C motif chemokine 12 [K10031]
Shh (127677222): sonic hedgehog [K11988]
Myl9 (127686158): (RefSeq) myosin regulatory light polypeptide 9 [K12755]
127692091: myosin regulatory light chain 12B [K12757]
127692092: myosin regulatory light chain RLC-A [K12757]
Bmpr1b (127682068): bone morphogenetic protein receptor type-1B [K13578; EC 2.7.11.30]
Ntng2 (127685146): netrin-G2 [K16359]
Bmp7 (127686324): bone morphogenetic protein 7 [K16621]
Nfatc2 (127686307): nuclear factor of activated T-cells, cytoplasmic 2 [K17332]
Nfatc3 (127672068): nuclear factor of activated T-cells, cytoplasmic 3 [K17333]
Nfatc4 (127691493): nuclear factor of activated T-cells, cytoplasmic 4 [K17334]
Rock2 (127687452): (RefSeq) rho-associated protein kinase 2 [K17388; EC 2.7.11.39]
Prkcz (127681765): atypical protein kinase C zeta type [K18952; EC 2.7.11.13]
Gdf7 (127687481): growth differentiation factor 7 [K20013]
Boc (127666043): brother of CDO [K20020]
Rgma (127667593): repulsive guidance molecule A [K23096]

This pathway is Axon guidance - Apodemus sylvaticus (European woodmouse).
KEGG pathway asyl04360
Class: Organismal Systems > Development and regeneration
